# Cd83
Organism: Rattus norvegicus (translated from human by orthology)
Identifier: A0A8I6ALP3

Regulation collected from pathway and interaction resources:
- Rnf128 inhibits Cd83 [SIGNOR; PMID 19542455]
- Signalling regulators without a cited paper, each activates Cd83: A6HDS9, A6JH20, Cd19, Cd40, Cr2, Hras, Il2, Timd2, Tlr2, Tnf [Wang]
- Signalling regulators without a cited paper, each inhibits Cd83: Cd40lg [Wang]
- Nfkb1 induces transcription of Cd83 [ENCODE-proximal, JASPAR, RegNetwork, TFactS, TRED, TRRUST, DoRothEA confidence A; PMID 12182451, 19164127]
- Rela induces transcription of Cd83 [JASPAR, ReMap, TRRUST, DoRothEA confidence A; PMID 19164127]
- Sp1 (Transcription factor Sp1) induces transcription of Cd83 [HOCOMOCO, RegNetwork, TRED, TRRUST, DoRothEA confidence A; PMID 12182451]
- Sp3 induces transcription of Cd83 [RegNetwork, TRED, TRRUST, DoRothEA confidence A; PMID 12182451]